# Potri.013G101100 targets (part 1 of 2)

Organism: Populus trichocarpa
Source: PlantRegMap
Method: promoter scan with the factor's binding motif, no further support

Genes with the motif in their promoter (2965):
Potri.001G000200, Potri.001G004900, Potri.001G006200, Potri.001G007200, Potri.001G016100, Potri.001G017000, Potri.001G017300, Potri.001G018000, Potri.001G018300, Potri.001G019800, Potri.001G025600, Potri.001G029700, Potri.001G031900, Potri.001G032300, Potri.001G035500, Potri.001G038600, Potri.001G038800, Potri.001G041600, Potri.001G047500, Potri.001G050300, Potri.001G051100, Potri.001G053300, Potri.001G053400, Potri.001G053900, Potri.001G058100,
Potri.001G064500, Potri.001G065100, Potri.001G068700, Potri.001G071500, Potri.001G071800, Potri.001G074900, Potri.001G075200, Potri.001G079900, Potri.001G083700, Potri.001G084100, Potri.001G085000, Potri.001G086500, Potri.001G090600, Potri.001G092100, Potri.001G094700, Potri.001G095800, Potri.001G096700, Potri.001G097300, Potri.001G097600, Potri.001G097700, Potri.001G099400, Potri.001G100600, Potri.001G102300, Potri.001G109000, Potri.001G109800,
Potri.001G110100, Potri.001G110200, Potri.001G112700, Potri.001G114300, Potri.001G115500, Potri.001G117000, Potri.001G117900, Potri.001G121400, Potri.001G122600, Potri.001G123300, Potri.001G125700, Potri.001G126400, Potri.001G128200, Potri.001G129700, Potri.001G130500, Potri.001G130600, Potri.001G133700, Potri.001G134500, Potri.001G137100, Potri.001G139300, Potri.001G142100, Potri.001G144200, Potri.001G146300, Potri.001G146800, Potri.001G149100,
Potri.001G150800, Potri.001G153700, Potri.001G154000, Potri.001G155000, Potri.001G155900, Potri.001G156300, Potri.001G157300, Potri.001G160500, Potri.001G162000, Potri.001G163600, Potri.001G164100, Potri.001G164500, Potri.001G166200, Potri.001G166700, Potri.001G167300, Potri.001G171100, Potri.001G174800, Potri.001G179300, Potri.001G180100, Potri.001G180700, Potri.001G180800, Potri.001G183900, Potri.001G184600, Potri.001G186900, Potri.001G187900,
Potri.001G190200, Potri.001G190400, Potri.001G191500, Potri.001G191600, Potri.001G195500, Potri.001G196300, Potri.001G199100, Potri.001G202100, Potri.001G202800, Potri.001G203900, Potri.001G206200, Potri.001G207100, Potri.001G209000, Potri.001G209500, Potri.001G210800, Potri.001G212100, Potri.001G212700, Potri.001G214200, Potri.001G216200, Potri.001G217500, Potri.001G218300, Potri.001G218500, Potri.001G218900, Potri.001G221400, Potri.001G223000,
Potri.001G223100, Potri.001G225000, Potri.001G225600, Potri.001G227400, Potri.001G228100, Potri.001G229200, Potri.001G229400, Potri.001G231000, Potri.001G231800, Potri.001G232900, Potri.001G236900, Potri.001G237100, Potri.001G238200, Potri.001G239100, Potri.001G239400, Potri.001G239600, Potri.001G240300, Potri.001G241000, Potri.001G242900, Potri.001G247000, Potri.001G247800, Potri.001G250600, Potri.001G251900, Potri.001G256600, Potri.001G260000,
Potri.001G260600, Potri.001G260700, Potri.001G261000, Potri.001G264000, Potri.001G264800, Potri.001G264900, Potri.001G265400, Potri.001G265600, Potri.001G266500, Potri.001G269500, Potri.001G269600, Potri.001G269700, Potri.001G269800, Potri.001G271100, Potri.001G271800, Potri.001G274500, Potri.001G276600, Potri.001G276700, Potri.001G278400, Potri.001G278500, Potri.001G278700, Potri.001G281000, Potri.001G282000, Potri.001G282400, Potri.001G283700,
Potri.001G286800, Potri.001G287900, Potri.001G288000, Potri.001G293100, Potri.001G293200, Potri.001G293600, Potri.001G296700, Potri.001G297100, Potri.001G297200, Potri.001G298700, Potri.001G298900, Potri.001G300200, Potri.001G301700, Potri.001G302500, Potri.001G303900, Potri.001G304800, Potri.001G305100, Potri.001G305200, Potri.001G305500, Potri.001G306800, Potri.001G307700, Potri.001G308400, Potri.001G308500, Potri.001G309000, Potri.001G309500,
Potri.001G310800, Potri.001G311200, Potri.001G318000, Potri.001G319900, Potri.001G322800, Potri.001G323400, Potri.001G324600, Potri.001G327200, Potri.001G327600, Potri.001G328900, Potri.001G329400, Potri.001G330500, Potri.001G330900, Potri.001G331300, Potri.001G332600, Potri.001G333100, Potri.001G333400, Potri.001G333500, Potri.001G334100, Potri.001G336700, Potri.001G337200, Potri.001G337800, Potri.001G337900, Potri.001G342900, Potri.001G343600,
Potri.001G345800, Potri.001G346900, Potri.001G352400, Potri.001G353500, Potri.001G354400, Potri.001G354700, Potri.001G358200, Potri.001G359000, Potri.001G360200, Potri.001G360600, Potri.001G361200, Potri.001G362100, Potri.001G362300, Potri.001G364700, Potri.001G366400, Potri.001G367300, Potri.001G367800, Potri.001G367900, Potri.001G368200, Potri.001G371500, Potri.001G375600, Potri.001G377200, Potri.001G379100, Potri.001G380400, Potri.001G380800,
Potri.001G383800, Potri.001G387100, Potri.001G387300, Potri.001G388500, Potri.001G390100, Potri.001G390200, Potri.001G393100, Potri.001G394900, Potri.001G396500, Potri.001G397300, Potri.001G399000, Potri.001G400400, Potri.001G401200, Potri.001G402500, Potri.001G402600, Potri.001G405700, Potri.001G406200, Potri.001G407800, Potri.001G407900, Potri.001G408600, Potri.001G409100, Potri.001G410400, Potri.001G410900, Potri.001G416700, Potri.001G420200,
Potri.001G426400, Potri.001G427100, Potri.001G428500, Potri.001G432100, Potri.001G433400, Potri.001G434800, Potri.001G437800, Potri.001G443200, Potri.001G447600, Potri.001G449200, Potri.001G452700, Potri.001G454200, Potri.001G454600, Potri.001G455300, Potri.001G455800, Potri.001G457000, Potri.001G457500, Potri.001G462900, Potri.001G464500, Potri.001G465300, Potri.001G467800, Potri.001G470600, Potri.001G471700, Potri.002G000600, Potri.002G000800,
Potri.002G002000, Potri.002G003300, Potri.002G003400, Potri.002G004600, Potri.002G004800, Potri.002G006900, Potri.002G007100, Potri.002G007500, Potri.002G010800, Potri.002G010900, Potri.002G011000, Potri.002G013200, Potri.002G016700, Potri.002G017200, Potri.002G017700, Potri.002G018000, Potri.002G021300, Potri.002G026200, Potri.002G027400, Potri.002G028300, Potri.002G028400, Potri.002G031900, Potri.002G032000, Potri.002G032700, Potri.002G032800,
Potri.002G033700, Potri.002G034000, Potri.002G034200, Potri.002G039300, Potri.002G041000, Potri.002G041400, Potri.002G043400, Potri.002G044100, Potri.002G049000, Potri.002G049500, Potri.002G052600, Potri.002G052700, Potri.002G053300, Potri.002G054700, Potri.002G058400, Potri.002G059700, Potri.002G062700, Potri.002G063300, Potri.002G065400, Potri.002G065500, Potri.002G066900, Potri.002G069700, Potri.002G073200, Potri.002G076900, Potri.002G077100,
Potri.002G077800, Potri.002G078900, Potri.002G079100, Potri.002G079200, Potri.002G083000, Potri.002G083300, Potri.002G084300, Potri.002G085400, Potri.002G087000, Potri.002G087300, Potri.002G088000, Potri.002G088200, Potri.002G089000, Potri.002G089500, Potri.002G090300, Potri.002G091600, Potri.002G092100, Potri.002G092800, Potri.002G094200, Potri.002G097200, Potri.002G097900, Potri.002G101100, Potri.002G102500, Potri.002G103600, Potri.002G107400,
Potri.002G107600, Potri.002G108600, Potri.002G110100, Potri.002G111100, Potri.002G111200, Potri.002G111800, Potri.002G111900, Potri.002G112300, Potri.002G114000, Potri.002G115900, Potri.002G116000, Potri.002G120800, Potri.002G122000, Potri.002G122900, Potri.002G124900, Potri.002G133100, Potri.002G133300, Potri.002G133700, Potri.002G134300, Potri.002G135000, Potri.002G135900, Potri.002G137100, Potri.002G138000, Potri.002G140200, Potri.002G140600,
Potri.002G151300, Potri.002G151400, Potri.002G151800, Potri.002G152200, Potri.002G155800, Potri.002G157700, Potri.002G159500, Potri.002G163300, Potri.002G164000, Potri.002G165400, Potri.002G166000, Potri.002G166200, Potri.002G168200, Potri.002G169000, Potri.002G169600, Potri.002G169900, Potri.002G170600, Potri.002G172000, Potri.002G172500, Potri.002G176500, Potri.002G176600, Potri.002G177000, Potri.002G177600, Potri.002G180000, Potri.002G183500,
Potri.002G185500, Potri.002G187000, Potri.002G187600, Potri.002G188200, Potri.002G188400, Potri.002G190800, Potri.002G191600, Potri.002G192100, Potri.002G192500, Potri.002G193900, Potri.002G194400, Potri.002G195500, Potri.002G196900, Potri.002G197400, Potri.002G197900, Potri.002G203200, Potri.002G204400, Potri.002G204600, Potri.002G204900, Potri.002G206100, Potri.002G208200, Potri.002G208600, Potri.002G208800, Potri.002G209500, Potri.002G209600,
Potri.002G211200, Potri.002G211800, Potri.002G212400, Potri.002G214500, Potri.002G218700, Potri.002G219000, Potri.002G219300, Potri.002G222300, Potri.002G223400, Potri.002G224300, Potri.002G224500, Potri.002G226400, Potri.002G227800, Potri.002G232700, Potri.002G234400, Potri.002G235300, Potri.002G235800, Potri.002G237400, Potri.002G237700, Potri.002G239300, Potri.002G240500, Potri.002G240600, Potri.002G244600, Potri.002G244900, Potri.002G245500,
Potri.002G245600, Potri.002G245700, Potri.002G246000, Potri.002G247100, Potri.002G247700, Potri.002G248500, Potri.002G249200, Potri.002G249400, Potri.002G249500, Potri.002G250400, Potri.002G253200, Potri.002G255000, Potri.002G256200, Potri.002G257700, Potri.002G259000, Potri.002G260500, Potri.002G261000, Potri.002G263700, Potri.003G000200, Potri.003G001800, Potri.003G002500, Potri.003G004000, Potri.003G007500, Potri.003G008100, Potri.003G008800,
Potri.003G008900, Potri.003G010300, Potri.003G011500, Potri.003G012300, Potri.003G012400, Potri.003G012600, Potri.003G013900, Potri.003G018900, Potri.003G019000, Potri.003G020300, Potri.003G020800, Potri.003G021600, Potri.003G024000, Potri.003G027000, Potri.003G027400, Potri.003G027900, Potri.003G030400, Potri.003G031000, Potri.003G032100, Potri.003G032300, Potri.003G034000, Potri.003G035000, Potri.003G035200, Potri.003G038200, Potri.003G039300,
Potri.003G040000, Potri.003G041300, Potri.003G041600, Potri.003G041900, Potri.003G043500, Potri.003G045500, Potri.003G047000, Potri.003G047200, Potri.003G047500, Potri.003G049400, Potri.003G050100, Potri.003G051800, Potri.003G052200, Potri.003G055000, Potri.003G058700, Potri.003G059600, Potri.003G059800, Potri.003G061700, Potri.003G063900, Potri.003G065500, Potri.003G071000, Potri.003G071800, Potri.003G073100, Potri.003G073500, Potri.003G077000,
Potri.003G077600, Potri.003G081100, Potri.003G081200, Potri.003G082400, Potri.003G083200, Potri.003G083900, Potri.003G088400, Potri.003G089100, Potri.003G089500, Potri.003G090000, Potri.003G091300, Potri.003G092200, Potri.003G093800, Potri.003G093900, Potri.003G095300, Potri.003G095600, Potri.003G096800, Potri.003G097300, Potri.003G099800, Potri.003G100100, Potri.003G100800, Potri.003G101100, Potri.003G103400, Potri.003G103800, Potri.003G104400,
Potri.003G104500, Potri.003G105600, Potri.003G107400, Potri.003G107600, Potri.003G107800, Potri.003G109100, Potri.003G109300, Potri.003G109400, Potri.003G110400, Potri.003G113200, Potri.003G114500, Potri.003G115100, Potri.003G115700, Potri.003G116200, Potri.003G119000, Potri.003G119800, Potri.003G120400, Potri.003G120600, Potri.003G121500, Potri.003G125400, Potri.003G129300, Potri.003G133800, Potri.003G134100, Potri.003G134200, Potri.003G134500,
Potri.003G135300, Potri.003G135600, Potri.003G140400, Potri.003G141100, Potri.003G141700, Potri.003G142400, Potri.003G143300, Potri.003G145100, Potri.003G145700, Potri.003G146500, Potri.003G148700, Potri.003G149100, Potri.003G149500, Potri.003G151000, Potri.003G154800, Potri.003G156200, Potri.003G157600, Potri.003G159600, Potri.003G160400, Potri.003G162300, Potri.003G167000, Potri.003G168000, Potri.003G169200, Potri.003G171900, Potri.003G172000,
Potri.003G172400, Potri.003G176300, Potri.003G178000, Potri.003G178200, Potri.003G179700, Potri.003G179800, Potri.003G180000, Potri.003G180800, Potri.003G186000, Potri.003G186700, Potri.003G189000, Potri.003G191000, Potri.003G192100, Potri.003G192700, Potri.003G193700, Potri.003G194400, Potri.003G196200, Potri.003G196300, Potri.003G196600, Potri.003G197800, Potri.003G197900, Potri.003G198100, Potri.003G199100, Potri.003G200000, Potri.003G200500,
Potri.003G200600, Potri.003G202500, Potri.003G203300, Potri.003G204200, Potri.003G207800, Potri.003G210100, Potri.003G213200, Potri.003G213400, Potri.003G215300, Potri.003G215800, Potri.003G216500, Potri.003G220800, Potri.003G221000, Potri.003G221200, Potri.003G221400, Potri.003G222300, Potri.003G222400, Potri.003G223000, Potri.003G223100, Potri.004G000100, Potri.004G000200, Potri.004G002000, Potri.004G002200, Potri.004G002400, Potri.004G003400,
Potri.004G009800, Potri.004G010500, Potri.004G017300, Potri.004G019000, Potri.004G022900, Potri.004G024700, Potri.004G025000, Potri.004G029900, Potri.004G030100, Potri.004G030300, Potri.004G032800, Potri.004G033100, Potri.004G033300, Potri.004G034000, Potri.004G034900, Potri.004G035800, Potri.004G036500, Potri.004G037700, Potri.004G038000, Potri.004G039400, Potri.004G040600, Potri.004G044500, Potri.004G045800, Potri.004G047200, Potri.004G048600,
Potri.004G048900, Potri.004G049400, Potri.004G049800, Potri.004G050300, Potri.004G052900, Potri.004G053500, Potri.004G053600, Potri.004G053700, Potri.004G057200, Potri.004G058800, Potri.004G059500, Potri.004G060000, Potri.004G060600, Potri.004G061600, Potri.004G064200, Potri.004G064400, Potri.004G067200, Potri.004G068000, Potri.004G069000, Potri.004G071700, Potri.004G072500, Potri.004G073000, Potri.004G074000, Potri.004G074100, Potri.004G074200,
Potri.004G074400, Potri.004G074700, Potri.004G076100, Potri.004G076500, Potri.004G077100, Potri.004G077400, Potri.004G077800, Potri.004G077900, Potri.004G079100, Potri.004G080800, Potri.004G081200, Potri.004G082100, Potri.004G082600, Potri.004G087300, Potri.004G089100, Potri.004G093700, Potri.004G093900, Potri.004G094800, Potri.004G095100, Potri.004G095200, Potri.004G101300, Potri.004G101900, Potri.004G104800, Potri.004G107200, Potri.004G107400,
Potri.004G108500, Potri.004G114500, Potri.004G115500, Potri.004G121100, Potri.004G122200, Potri.004G122700, Potri.004G128300, Potri.004G131400, Potri.004G138000, Potri.004G142600, Potri.004G143700, Potri.004G146800, Potri.004G149000, Potri.004G149300, Potri.004G149700, Potri.004G150400, Potri.004G150500, Potri.004G150600, Potri.004G151300, Potri.004G152700, Potri.004G154000, Potri.004G154200, Potri.004G155600, Potri.004G155900, Potri.004G156000,
Potri.004G157700, Potri.004G166400, Potri.004G167700, Potri.004G171700, Potri.004G171900, Potri.004G173600, Potri.004G178100, Potri.004G178900, Potri.004G179200, Potri.004G179500, Potri.004G179700, Potri.004G182400, Potri.004G182800, Potri.004G183500, Potri.004G184700, Potri.004G186400, Potri.004G187700, Potri.004G187800, Potri.004G188700, Potri.004G188800, Potri.004G191800, Potri.004G194700, Potri.004G195900, Potri.004G198700, Potri.004G199300,
Potri.004G201300, Potri.004G201400, Potri.004G203700, Potri.004G206600, Potri.004G208200, Potri.004G208900, Potri.004G209700, Potri.004G209900, Potri.004G210100, Potri.004G212600, Potri.004G212800, Potri.004G213200, Potri.004G213500, Potri.004G213900, Potri.004G217700, Potri.004G223000, Potri.004G223400, Potri.004G224000, Potri.004G224300, Potri.004G227700, Potri.004G228700, Potri.004G229400, Potri.004G231400, Potri.004G232000, Potri.004G232100,
Potri.004G232500, Potri.004G233200, Potri.004G233800, Potri.004G234500, Potri.004G234900, Potri.004G236500, Potri.004G237000, Potri.005G001000, Potri.005G003000, Potri.005G005000, Potri.005G005200, Potri.005G005900, Potri.005G006100, Potri.005G007700, Potri.005G007800, Potri.005G009100, Potri.005G009200, Potri.005G009400, Potri.005G010500, Potri.005G010800, Potri.005G016300, Potri.005G016400, Potri.005G020300, Potri.005G020400, Potri.005G020500,
Potri.005G020800, Potri.005G024400, Potri.005G025200, Potri.005G025600, Potri.005G026600, Potri.005G027600, Potri.005G032300, Potri.005G034900, Potri.005G035900, Potri.005G036300, Potri.005G037500, Potri.005G039300, Potri.005G039600, Potri.005G043600, Potri.005G044200, Potri.005G047100, Potri.005G048900, Potri.005G049700, Potri.005G050100, Potri.005G050200, Potri.005G050300, Potri.005G051800, Potri.005G051900, Potri.005G053300, Potri.005G055100,
Potri.005G055400, Potri.005G055700, Potri.005G056000, Potri.005G059200, Potri.005G060900, Potri.005G061600, Potri.005G063600, Potri.005G066300, Potri.005G069900, Potri.005G071600, Potri.005G071700, Potri.005G076700, Potri.005G077200, Potri.005G077600, Potri.005G081000, Potri.005G081600, Potri.005G082200, Potri.005G082600, Potri.005G082700, Potri.005G082900, Potri.005G086200, Potri.005G086900, Potri.005G087100, Potri.005G087500, Potri.005G087800,
Potri.005G088700, Potri.005G089000, Potri.005G090700, Potri.005G092000, Potri.005G092500, Potri.005G099800, Potri.005G100600, Potri.005G102800, Potri.005G103500, Potri.005G103700, Potri.005G103800, Potri.005G104300, Potri.005G104500, Potri.005G104600, Potri.005G107500, Potri.005G107600, Potri.005G109800, Potri.005G109900, Potri.005G110800, Potri.005G110900, Potri.005G113400, Potri.005G115300, Potri.005G115600, Potri.005G115900, Potri.005G116800,
Potri.005G119700, Potri.005G122600, Potri.005G124900, Potri.005G125400, Potri.005G126400, Potri.005G126700, Potri.005G127600, Potri.005G128000, Potri.005G129300, Potri.005G131000, Potri.005G133200, Potri.005G133300, Potri.005G135000, Potri.005G136200, Potri.005G138500, Potri.005G138600, Potri.005G139000, Potri.005G139800, Potri.005G143800, Potri.005G145000, Potri.005G146400, Potri.005G148600, Potri.005G149800, Potri.005G151000, Potri.005G151200,
Potri.005G151500, Potri.005G152000, Potri.005G152100, Potri.005G153100, Potri.005G153400, Potri.005G153500, Potri.005G155500, Potri.005G157300, Potri.005G158800, Potri.005G159200, Potri.005G160100, Potri.005G162900, Potri.005G164600, Potri.005G167600, Potri.005G169400, Potri.005G170100, Potri.005G172200, Potri.005G172400, Potri.005G173500, Potri.005G174600, Potri.005G175200, Potri.005G175500, Potri.005G175700, Potri.005G179500, Potri.005G179800,
Potri.005G181800, Potri.005G183600, Potri.005G183900, Potri.005G184500, Potri.005G185100, Potri.005G185600, Potri.005G186500, Potri.005G189800, Potri.005G190100, Potri.005G192900, Potri.005G193900, Potri.005G194500, Potri.005G195800, Potri.005G198000, Potri.005G198600, Potri.005G200000, Potri.005G201600, Potri.005G201800, Potri.005G203900, Potri.005G205800, Potri.005G206500, Potri.005G206600, Potri.005G207700, Potri.005G208900, Potri.005G210000,
Potri.005G213800, Potri.005G216100, Potri.005G217700, Potri.005G218700, Potri.005G219600, Potri.005G221000, Potri.005G222000, Potri.005G222100, Potri.005G222700, Potri.005G223900, Potri.005G224400, Potri.005G224500, Potri.005G226900, Potri.005G227300, Potri.005G230000, Potri.005G230100, Potri.005G231500, Potri.005G231600, Potri.005G232200, Potri.005G232300, Potri.005G233300, Potri.005G234300, Potri.005G235400, Potri.005G238100, Potri.005G238900,
Potri.005G243100, Potri.005G244800, Potri.005G247300, Potri.005G251100, Potri.005G251600, Potri.005G251700, Potri.005G252100, Potri.005G253700, Potri.005G254300, Potri.005G255000, Potri.005G256700, Potri.005G257600, Potri.005G259200, Potri.005G259300, Potri.005G259400, Potri.005G259900, Potri.005G260400, Potri.006G000200, Potri.006G000300, Potri.006G001100, Potri.006G001800, Potri.006G002700, Potri.006G004700, Potri.006G006900, Potri.006G008000,
Potri.006G016500, Potri.006G016700, Potri.006G017000, Potri.006G018500, Potri.006G019900, Potri.006G020100, Potri.006G021200, Potri.006G023500, Potri.006G024100, Potri.006G024400, Potri.006G026500, Potri.006G028300, Potri.006G030600, Potri.006G033200, Potri.006G034100, Potri.006G036300, Potri.006G037500, Potri.006G041700, Potri.006G049700, Potri.006G050000, Potri.006G053100, Potri.006G055300, Potri.006G055700, Potri.006G055800, Potri.006G055900,
Potri.006G060500, Potri.006G062700, Potri.006G064900, Potri.006G065300, Potri.006G066400, Potri.006G070200, Potri.006G070600, Potri.006G071800, Potri.006G071900, Potri.006G078900, Potri.006G080900, Potri.006G081700, Potri.006G083700, Potri.006G084100, Potri.006G084500, Potri.006G085100, Potri.006G087200, Potri.006G094000, Potri.006G094300, Potri.006G095100, Potri.006G095200, Potri.006G098000, Potri.006G099100, Potri.006G100500, Potri.006G100800,
Potri.006G101100, Potri.006G101400, Potri.006G103400, Potri.006G106000, Potri.006G112500, Potri.006G114100, Potri.006G114200, Potri.006G114400, Potri.006G115700, Potri.006G116000, Potri.006G118600, Potri.006G119400, Potri.006G121600, Potri.006G124200, Potri.006G124800, Potri.006G126500, Potri.006G127800, Potri.006G128300, Potri.006G131100, Potri.006G132300, Potri.006G144200, Potri.006G144700, Potri.006G145100, Potri.006G145400, Potri.006G148200,
Potri.006G149100, Potri.006G150600, Potri.006G151900, Potri.006G153800, Potri.006G154200, Potri.006G155600, Potri.006G156900, Potri.006G157300, Potri.006G157800, Potri.006G158000, Potri.006G158700, Potri.006G159600, Potri.006G160100, Potri.006G164100, Potri.006G170700, Potri.006G171400, Potri.006G172400, Potri.006G172800, Potri.006G173000, Potri.006G174000, Potri.006G178200, Potri.006G179200, Potri.006G181800, Potri.006G189200, Potri.006G190100,
Potri.006G190300, Potri.006G191200, Potri.006G193500, Potri.006G196500, Potri.006G198200, Potri.006G198400, Potri.006G198700, Potri.006G200300, Potri.006G201100, Potri.006G201400, Potri.006G201600, Potri.006G204300, Potri.006G205000, Potri.006G205500, Potri.006G207000, Potri.006G207100, Potri.006G208400, Potri.006G209800, Potri.006G209900, Potri.006G211700, Potri.006G213800, Potri.006G214000, Potri.006G214500, Potri.006G215700, Potri.006G217400,
Potri.006G220100, Potri.006G220300, Potri.006G221500, Potri.006G221600, Potri.006G222200, Potri.006G223300, Potri.006G223800, Potri.006G226200, Potri.006G226400, Potri.006G226500, Potri.006G230600, Potri.006G231600, Potri.006G231800, Potri.006G233000, Potri.006G234500, Potri.006G234900, Potri.006G235100, Potri.006G235300, Potri.006G237200, Potri.006G237700, Potri.006G239400, Potri.006G240400, Potri.006G241100, Potri.006G246700, Potri.006G247300,
Potri.006G252300, Potri.006G257500, Potri.006G257600, Potri.006G259400, Potri.006G259500, Potri.006G259600, Potri.006G259800, Potri.006G259900, Potri.006G260300, Potri.006G260500, Potri.006G260600, Potri.006G261500, Potri.006G263200, Potri.006G263900, Potri.006G268100, Potri.006G271700, Potri.006G276400, Potri.006G278400, Potri.006G278500, Potri.006G278900, Potri.006G281000, Potri.006G281100, Potri.007G001200, Potri.007G001400, Potri.007G001500,
Potri.007G001700, Potri.007G002100, Potri.007G004100, Potri.007G007600, Potri.007G009200, Potri.007G010800, Potri.007G011100, Potri.007G011400, Potri.007G012800, Potri.007G013100, Potri.007G013900, Potri.007G014300, Potri.007G015900, Potri.007G024300, Potri.007G026200, Potri.007G027400, Potri.007G028600, Potri.007G029900, Potri.007G030100, Potri.007G030300, Potri.007G031400, Potri.007G034100, Potri.007G037900, Potri.007G040700, Potri.007G043200,
Potri.007G043800, Potri.007G050300, Potri.007G053000, Potri.007G053300, Potri.007G054400, Potri.007G054500, Potri.007G055500, Potri.007G055700, Potri.007G056700, Potri.007G057700, Potri.007G058500, Potri.007G060400, Potri.007G060600, Potri.007G061000, Potri.007G062000, Potri.007G062900, Potri.007G063400, Potri.007G063500, Potri.007G064400, Potri.007G065900, Potri.007G066100, Potri.007G066500, Potri.007G067700, Potri.007G067800, Potri.007G068200,
Potri.007G068800, Potri.007G071800, Potri.007G074800, Potri.007G075600, Potri.007G076600, Potri.007G076900, Potri.007G081200, Potri.007G081400, Potri.007G081900, Potri.007G084900, Potri.007G085300, Potri.007G086500, Potri.007G086800, Potri.007G087200, Potri.007G091100, Potri.007G091500, Potri.007G092600, Potri.007G093300, Potri.007G093900, Potri.007G094000, Potri.007G094600, Potri.007G097000, Potri.007G099100, Potri.007G104700, Potri.007G105400,
Potri.007G106300, Potri.007G106400, Potri.007G107400, Potri.007G110200, Potri.007G111300, Potri.007G113200, Potri.007G113600, Potri.007G114400, Potri.007G114700, Potri.007G115600, Potri.007G116800, Potri.007G117300, Potri.007G120400, Potri.007G124000, Potri.007G128200, Potri.007G130600, Potri.007G132900, Potri.007G135400, Potri.007G135700, Potri.007G138100, Potri.007G138300, Potri.007G138600, Potri.007G144400, Potri.007G144800, Potri.007G145100,
Potri.007G145900, Potri.007G146000, Potri.008G000400, Potri.008G001600, Potri.008G001800, Potri.008G001900, Potri.008G002300, Potri.008G002800, Potri.008G005200, Potri.008G007000, Potri.008G007200, Potri.008G007400, Potri.008G008300, Potri.008G012300, Potri.008G015500, Potri.008G015700, Potri.008G017000, Potri.008G019100, Potri.008G023300, Potri.008G024000, Potri.008G028200, Potri.008G028400, Potri.008G028900, Potri.008G030300, Potri.008G031000,
Potri.008G031400, Potri.008G034600, Potri.008G035200, Potri.008G035400, Potri.008G035600, Potri.008G039200, Potri.008G042200, Potri.008G043200, Potri.008G045100, Potri.008G046400, Potri.008G046600, Potri.008G047400, Potri.008G047500, Potri.008G049000, Potri.008G050300, Potri.008G051800, Potri.008G057200, Potri.008G059100, Potri.008G062200, Potri.008G067600, Potri.008G069700, Potri.008G070000, Potri.008G070900, Potri.008G071000, Potri.008G073400,
Potri.008G076100, Potri.008G077600, Potri.008G079300, Potri.008G080300, Potri.008G080800, Potri.008G082800, Potri.008G088500, Potri.008G090000, Potri.008G090800, Potri.008G091400, Potri.008G091800, Potri.008G092000, Potri.008G094000, Potri.008G094600, Potri.008G096700, Potri.008G097900, Potri.008G099100, Potri.008G100700, Potri.008G101900, Potri.008G103400, Potri.008G106300, Potri.008G108200, Potri.008G109300, Potri.008G109700, Potri.008G111600,
Potri.008G112800, Potri.008G114300, Potri.008G116900, Potri.008G120500, Potri.008G122700, Potri.008G123000, Potri.008G124400, Potri.008G124900, Potri.008G126100, Potri.008G126900, Potri.008G127500, Potri.008G128200, Potri.008G129800, Potri.008G130000, Potri.008G135500, Potri.008G135900, Potri.008G136000, Potri.008G137800, Potri.008G138100, Potri.008G139900, Potri.008G140800, Potri.008G141700, Potri.008G142200, Potri.008G144200, Potri.008G145500,
Potri.008G145600, Potri.008G150300, Potri.008G150800, Potri.008G152700, Potri.008G153900, Potri.008G157500, Potri.008G157900, Potri.008G158000, Potri.008G158200, Potri.008G160200, Potri.008G160400, Potri.008G162300, Potri.008G163400, Potri.008G166300, Potri.008G167100, Potri.008G168400, Potri.008G169000, Potri.008G170200, Potri.008G170600, Potri.008G173700, Potri.008G174100, Potri.008G175000, Potri.008G176900, Potri.008G179200, Potri.008G179400,
Potri.008G179500, Potri.008G183800, Potri.008G185300, Potri.008G185600, Potri.008G186800, Potri.008G187300, Potri.008G187700, Potri.008G188400, Potri.008G189600, Potri.008G190400, Potri.008G192400, Potri.008G192500, Potri.008G194200, Potri.008G194700, Potri.008G195800, Potri.008G197800, Potri.008G199200, Potri.008G204700, Potri.008G206300, Potri.008G206500, Potri.008G206800, Potri.008G206900, Potri.008G209100, Potri.008G209200, Potri.008G209900
